N(7)-methylguanine-tRNA biosynthesis in Acinetobacter guerrae

Class: tRNA modification. Proteins placed by automatic annotation (unreviewed entries).

Member: tRNA (guanine(46)-N(7))-methyltransferase (EC 2.1.1.33). Genes: trmB (D7V21_06185, A0A3A8EJ19)
  guanosine(46) in tRNA + S-adenosyl-L-methionine = N(7)-methylguanosine(46) in tRNA + S-adenosyl-L-homocysteine [RHEA:42708]
